Carbohydrate metabolism > nucleotide sugar biosynthesis > GDP-D-mannose biosynthesis
Elaeis guineensis, MapMan bin assignment (PLAZA 5.0)

Identifier: 3.13.1
Parent bin: Carbohydrate metabolism > nucleotide sugar biosynthesis
Child terms with annotated genes: Carbohydrate metabolism > nucleotide sugar biosynthesis > GDP-D-mannose biosynthesis > GDP-D-mannose pyrophosphorylase (VTC1) (4); Carbohydrate metabolism > nucleotide sugar biosynthesis > GDP-D-mannose biosynthesis > GDP-D-mannose pyrophosphorylase activator (KONJAC) (2); Carbohydrate metabolism > nucleotide sugar biosynthesis > GDP-D-mannose biosynthesis > GDP-D-mannose pyrophosphohydrolase (NUDT9) (1)

Carbohydrate metabolism > nucleotide sugar biosynthesis > GDP-D-mannose biosynthesis > GDP-D-mannose pyrophosphorylase (VTC1) (4):
- p5.00_sc00084_p0115
- p5.00_sc00013_p0139
- p5.00_sc00112_p0029
- p5.00_sc00099_p0007

Carbohydrate metabolism > nucleotide sugar biosynthesis > GDP-D-mannose biosynthesis > GDP-D-mannose pyrophosphorylase activator (KONJAC) (2):
p5.00_sc00174_p0026, p5.00_sc00312_p0003

Carbohydrate metabolism > nucleotide sugar biosynthesis > GDP-D-mannose biosynthesis > GDP-D-mannose pyrophosphohydrolase (NUDT9) (1):
- p5.00_sc00099_p0115
